Path2Models BMID000000140437: Galactose metabolism
Organism: Thermotoga sp. (strain RQ2)
26 reactions and 21 genes.
The model assigns no subsystems; reactions are grouped by the KEGG pathway of their KEGG reaction, so a group may be only a fragment of its pathway. Arrows are two-way because the pipeline did not curate directions.

1. ATP:alpha-D-glucose 6-phosphotransferase (MNXR14890_i), EC 2.7.1.1, 2.7.1.2
   H(+) + alpha-D-glucose 6-phosphate(2-) + ADP ⇌ ATP + alpha-D-glucose  (intracellular)
   Genes: TRQ2_1363

2. Lactose galactohydrolase (MNXR35625_i), EC 3.2.1.108, 3.2.1.23
   H2O + lactose ⇌ D-galactopyranose + alpha-D-glucose  (intracellular)
   Genes: TRQ2_1625

3. alpha-D-Glucose 6-phosphate phosphohydrolase (MNXR14892_i), EC 3.1.3.9
   H2O + alpha-D-glucose 6-phosphate(2-) ⇌ phosphate + alpha-D-glucose  (intracellular)
   Genes: TRQ2_1363

4. R03634 (MNXR35877_i), EC 3.2.1.22
   raffinose + D-galactopyranose ⇌ stachyose + H2O  (intracellular)
   Genes: TRQ2_0175 or TRQ2_0505 or TRQ2_0988 or TRQ2_1626

5. Stachyose fructohydrolase (MNXR59507_i), EC 3.2.1.26
   stachyose + H2O ⇌ beta-D-fructofuranose + manninotriose  (intracellular)
   Genes: TRQ2_1307

6. R05549 (MNXR59878_i), EC 3.2.1.22
   melibiose + D-galactopyranose ⇌ manninotriose + H2O  (intracellular)
   Genes: TRQ2_0175 or TRQ2_0505 or TRQ2_0988 or TRQ2_1626

7. Raffinose fructohydrolase (MNXR55876_i), EC 3.2.1.26
   H2O + raffinose ⇌ melibiose + beta-D-fructofuranose  (intracellular)
   Genes: TRQ2_1307

8. melibiose galactohydrolase (MNXR31035_i), EC 3.2.1.20, 3.2.1.22
   melibiose + H2O ⇌ D-glucopyranose + D-galactopyranose  (intracellular)
   Genes: TRQ2_0175 or TRQ2_0505 or TRQ2_0988 or TRQ2_1626

9. Raffinose galactohydrolase (MNXR32322_i), EC 3.2.1.22
   H2O + raffinose ⇌ sucrose + D-galactopyranose  (intracellular)
   Genes: TRQ2_0175 or TRQ2_0505 or TRQ2_0988 or TRQ2_1626

10. Galactosylglycerol galactohydrolase (MNXR31560_i), EC 3.2.1.22
   H2O + 3-beta-D-galactosyl-sn-glycerol ⇌ alditol + D-galactopyranose  (intracellular)
   Genes: TRQ2_0175 or TRQ2_0505 or TRQ2_0988 or TRQ2_1626

11. Epimelibiose galactohydrolase (MNXR31168_i), EC 3.2.1.22
   H2O + Epimelibiose ⇌ D-mannopyranose + D-galactopyranose  (intracellular)
   Genes: TRQ2_0175 or TRQ2_0505 or TRQ2_0988 or TRQ2_1626

12. Melibiitol galactohydrolase (MNXR55703_i), EC 3.2.1.22
   H2O + 1-O-β-D-glucopyranosyl-D-mannitol ⇌ D-glucitol + D-galactopyranose  (intracellular)
   Genes: TRQ2_0175 or TRQ2_0505 or TRQ2_0988 or TRQ2_1626

13. 3-O-alpha-D-Galactosyl-1D-myo-inositol galactohydrolase (MNXR31508_i), EC 3.2.1.22
   H2O + alpha-D-galactosyl-(1->3)-1D-myo-inositol ⇌ myo-inositol + D-galactopyranose  (intracellular)
   Genes: TRQ2_0175 or TRQ2_0505 or TRQ2_0988 or TRQ2_1626

14. ATP:D-galactose 1-phosphotransferase (MNXR32659_i), EC 2.7.1.6
   H(+) + alpha-D-galactose 1-phosphate(2-) + ADP ⇌ ATP + D-galactopyranose  (intracellular)
   Genes: TRQ2_1628

15. Galactan galactohydrolase (MNXR59222_i), EC 3.2.1.23
   H2O + galactan ⇌ galactan + D-galactopyranose  (intracellular)
   Genes: TRQ2_0621 or TRQ2_1623 or TRQ2_1625

16. ATP:D-tagatose-6-phosphate 1-phosphotransferase (MNXR4173_i), EC 2.7.1.11, 2.7.1.144, 2.7.1.145, 2.7.1.56
   H(+) + D-tagatose 1,6-bisphosphate + ADP ⇌ ATP + D-tagatofuranose 6-phosphate(2-)  (intracellular)
   Genes: TRQ2_0648 or TRQ2_0739

17. CTP:D-Tagatose 6-phosphate 1-phosphotransferase (MNXR59463_i), EC 2.7.1.11
   2 H(+) + D-tagatose 1,6-bisphosphate + CDP ⇌ CTP(3-) + D-tagatofuranose 6-phosphate(2-)  (intracellular)
   Genes: TRQ2_0648 or TRQ2_0739

18. UTP:D-Tagatose 6-phosphate 1-phosphotransferase (MNXR59464_i), EC 2.7.1.11
   2 H(+) + D-tagatose 1,6-bisphosphate + UDP ⇌ UTP (3-) + D-tagatofuranose 6-phosphate(2-)  (intracellular)
   Genes: TRQ2_0648 or TRQ2_0739

19. ITP:D-Tagatose 6-phosphate 1-phosphotransferase (MNXR59465_i), EC 2.7.1.11
   2 H(+) + D-tagatose 1,6-bisphosphate + IDP ⇌ ITP(3-) + D-tagatofuranose 6-phosphate(2-)  (intracellular)
   Genes: TRQ2_0648 or TRQ2_0739

20. D-Galactose 6-phosphate ketol-isomerase (MNXR55526_i), EC 5.3.1.26
   D-tagatofuranose 6-phosphate(2-) ⇌ D-galactose 6-phosphate  (intracellular)
   Genes: MetaCyc_GH49_1789_MONOMER

21. UTP:alpha-D-galactose-1-phosphate uridylyltransferase (MNXR55540_i), EC 2.7.7.10
   H(+) + diphosphate(3-) + UDP-alpha-D-galactose ⇌ H(+) + UTP (3-) + alpha-D-galactose 1-phosphate(2-)  (intracellular)
   Genes: TRQ2_0031 or TRQ2_1627

22. UDP-glucose:alpha-D-galactose-1-phosphate uridylyltransferase (MNXR56013_i), EC 2.7.7.12
   alpha-D-galactose 1-phosphate(2-) + UDP-D-glucose(2-) ⇌ alpha-D-glucose 1-phosphate(2-) + UDP-alpha-D-galactose  (intracellular)
   Genes: TRQ2_0031 or TRQ2_1627 or MetaCyc_GH49_31_MONOMER or MetaCyc_GH49_1677_MONOMER

23. alpha-D-Glucose 1-phosphate 1,6-phosphomutase (MNXR34277_i), EC 5.4.2.10, 5.4.2.2, 5.4.2.5, 5.4.2.6, 5.4.2.8
   alpha-D-glucose 6-phosphate(2-) ⇌ alpha-D-glucose 1-phosphate(2-)  (intracellular)
   Genes: MetaCyc_GH49_160_MONOMER

24. UDP-glucose 4-epimerase (MNXR55998_i), EC 5.1.3.2
   UDP-D-glucose(2-) ⇌ UDP-alpha-D-galactose  (intracellular)
   Genes: TRQ2_0428 or MetaCyc_GH49_434_MONOMER

25. UDP-D-galactopyranose furanomutase (MNXR55999_i), EC 5.4.99.9
   UDP-alpha-D-galactose ⇌ UDP-alpha-D-galactofuranose  (intracellular)

26. N-acetyl-D-galactosamine 6-phosphate amidohydrolase (MNXR59797_i), EC 3.5.1.25
   H2O + N-acetyl-D-galactosamine 6-phosphate ⇌ acetate + D-galactosamine 6-phosphate  (intracellular)
   Genes: MetaCyc_GH49_115_MONOMER